Fatty acid biosynthesis in Cytobacillus praedii

Class: Lipid metabolism. Proteins placed by automatic annotation (unreviewed entries).

Member: beta-ketoacyl-[acyl-carrier-protein] synthase III (EC 2.3.1.180); branched-chain beta-ketoacyl-[acyl-carrier-protein] synthase (EC 2.3.1.300). Genes: fabH (E0Y62_22985, A0A4V2NTU8)
  malonyl-[ACP] + acetyl-CoA + H(+) = 3-oxobutanoyl-[ACP] + CO2 + CoA [RHEA:12080]
  2-methylpropanoyl-CoA + malonyl-[ACP] + H(+) = 4-methyl-3-oxopentanoyl-[ACP] + CO2 + CoA [RHEA:42268]
  butanoyl-CoA + malonyl-[ACP] + H(+) = 3-oxohexanoyl-[ACP] + CO2 + CoA [RHEA:42248]
  hexanoyl-CoA + malonyl-[ACP] + H(+) = 3-oxooctanoyl-[ACP] + CO2 + CoA [RHEA:42256]
  3-methylbutanoyl-CoA + malonyl-[ACP] + H(+) = 5-methyl-3-oxohexanoyl-[ACP] + CO2 + CoA [RHEA:42272]
  propanoyl-CoA + malonyl-[ACP] + H(+) = 3-oxopentanoyl-[ACP] + CO2 + CoA [RHEA:42244]
  (2S)-2-methylbutanoyl-CoA + malonyl-[ACP] + H(+) = (4S)-4-methyl-3-oxohexanoyl-[ACP] + CO2 + CoA [RHEA:42276]
  heptanoyl-CoA + malonyl-[ACP] + H(+) = 3-oxononanoyl-[ACP] + CO2 + CoA [RHEA:42260]
  pentanoyl-CoA + malonyl-[ACP] + H(+) = 3-oxoheptanoyl-[ACP] + CO2 + CoA [RHEA:42252]
Member: beta-ketoacyl-[acyl-carrier-protein] synthase III (EC 2.3.1.180); branched-chain beta-ketoacyl-[acyl-carrier-protein] synthase (EC 2.3.1.300). Genes: fabH (E0Y62_10025, A0A4R1AW35)
  malonyl-[ACP] + acetyl-CoA + H(+) = 3-oxobutanoyl-[ACP] + CO2 + CoA [RHEA:12080]
  2-methylpropanoyl-CoA + malonyl-[ACP] + H(+) = 4-methyl-3-oxopentanoyl-[ACP] + CO2 + CoA [RHEA:42268]
  butanoyl-CoA + malonyl-[ACP] + H(+) = 3-oxohexanoyl-[ACP] + CO2 + CoA [RHEA:42248]
  3-methylbutanoyl-CoA + malonyl-[ACP] + H(+) = 5-methyl-3-oxohexanoyl-[ACP] + CO2 + CoA [RHEA:42272]
  hexanoyl-CoA + malonyl-[ACP] + H(+) = 3-oxooctanoyl-[ACP] + CO2 + CoA [RHEA:42256]
  propanoyl-CoA + malonyl-[ACP] + H(+) = 3-oxopentanoyl-[ACP] + CO2 + CoA [RHEA:42244]
  (2S)-2-methylbutanoyl-CoA + malonyl-[ACP] + H(+) = (4S)-4-methyl-3-oxohexanoyl-[ACP] + CO2 + CoA [RHEA:42276]
  pentanoyl-CoA + malonyl-[ACP] + H(+) = 3-oxoheptanoyl-[ACP] + CO2 + CoA [RHEA:42252]
  heptanoyl-CoA + malonyl-[ACP] + H(+) = 3-oxononanoyl-[ACP] + CO2 + CoA [RHEA:42260]
Member: 3-oxoacyl-[acyl-carrier-protein] reductase (EC 1.1.1.100). Genes: fabG (E0Y62_01950, A0A4V2NUV6)
  a (3R)-hydroxyacyl-[ACP] + NADP(+) = a 3-oxoacyl-[ACP] + NADPH + H(+) [RHEA:17397]
Member: beta-ketoacyl-[acyl-carrier-protein] synthase I (EC 2.3.1.41); beta-ketoacyl-[acyl-carrier-protein] synthase II (EC 2.3.1.179). Genes: fabF (E0Y62_21135, A0A4R1AW26), fabF (E0Y62_10020, A0A4R1AX33)
  a fatty acyl-[ACP] + malonyl-[ACP] + H(+) = a 3-oxoacyl-[ACP] + holo-[ACP] + CO2 [RHEA:22836]
  (9Z)-hexadecenoyl-[ACP] + malonyl-[ACP] + H(+) = 3-oxo-(11Z)-octadecenoyl-[ACP] + holo-[ACP] + CO2 [RHEA:55040]
Other members. Genes: accB (E0Y62_15205, A0A4R1AUC6), acpP (E0Y62_01945, A0A4R1B5I5)
